One subsystem of Path2Models BMID000000142229, a genome-scale metabolic model of Marinobacter sp. BSs20148: 6 reactions and 4 genes.
The model assigns no subsystems; reactions are grouped by the KEGG pathway of their KEGG reaction, so a group may be only a fragment of its pathway. Arrows are two-way because the pipeline did not curate directions.

- H2O + 3-Chloro-2-methyldienelactone <-> H(+) + 3-chloro-2-methyl-maleylacetate in the intracellular. dienelactone hydrolase (EC 3.1.1.45), encoded by MRBBS_1319. KEGG R09220.
- H2O + 2-chloro-5-methyl-dienelactone <-> H(+) + 2-chloro-5-methyl-maleylacetate in the intracellular. dienelactone hydrolase (EC 3.1.1.-, 3.1.1.45), encoded by MRBBS_1319. KEGG R09222.
- H2O + 3-phenylphenol + NADP(+) <-> H(+) + dioxygen + NADPH + toluene in the intracellular. Toluene,NADPH:oxogen oxidoreductase (3-hydroxylating) (EC 1.14.13.-), encoded by MRBBS_1308 or MRBBS_2314. KEGG R03562.
- H(+) + NADH(2-) + dioxygen + toluene <-> toluene-cis-1,2-dihydrodiol + NAD(+) in the intracellular. toluene,NADH:oxygen oxidoreductase (1,2-hydroxylating) (EC 1.14.12.11), encoded by MRBBS_1310. KEGG R03559.
- reduced ferredoxin + dioxygen + toluene <-> oxidized ferredoxin + H2O + benzyl alcohol in the intracellular. toluene, ferredoxin:oxygen oxidoreductase (EC 1.14.13.-, 1.14.15.-), encoded by MRBBS_1308. KEGG R02550.
- toluene <-> 4-methylphenol in the intracellular. R05666, encoded by MRBBS_1308. KEGG R05666.

Genes: MRBBS_1310, MRBBS_1319, MRBBS_1308, MRBBS_2314

Subsystem: Toluene degradation